Pyrimidine salvage in Usitatibacter palustris Swamp67

Genome GCF_013003985.1 (Betaproteobacteria); 8 of 11 orthologous groups present.

- Cdd, Cytidine deaminase (COG0295; EC 3.5.4.5): DSM104440_RS10645 (WP_171162424.1, 137 aa)
- SsnA, Cytosine deaminase (COG0402; EC 3.5.4.1): DSM104440_RS07895 (WP_171161470.1, 459 aa), DSM104440_RS10610 (WP_171162416.1, 442 aa), DSM104440_RS12015 (WP_171162928.1, 438 aa)
- Upp, Uracil phosphoribosyltransferase (COG0035; EC 2.4.2.9): DSM104440_RS10690 (WP_171165884.1, 213 aa)
- PyrR, Uracil phosphoribosyltransferase (COG2065; EC 2.4.2.9): DSM104440_RS18695 (WP_171165372.1, 167 aa)
- DeoA, Thymidine phosphorylase (COG0213; EC 2.4.2.4): DSM104440_RS10665 (WP_212758034.1, 453 aa)
- NrdB, Ribonucleotide reductase beta subunit (COG0208; EC 1.17.4.1): DSM104440_RS13900 (WP_171163633.1, 387 aa)
- NrdA, Ribonucleotide reductase alpha subunit (COG0209; EC 1.17.4.1): DSM104440_RS13910 (WP_171163637.1, 958 aa), DSM104440_RS18355 (WP_171165250.1, 1338 aa)
- Tdk, Thymidine kinase (COG1435; EC 2.7.1.21): DSM104440_RS01620 (WP_171160166.1, 186 aa)
Not found in this genome: Udk (COG0572), Udp (COG2820), URH1 (COG1957)
